A KEGG organism pathway
Organism: Actinosynnema mirum (Prokaryotes > Bacteria > Actinomycetota > Actinosynnema)
The steps and any description are KEGG's general ones. This genome's genes are matched to them by orthology.

[Reactions]
  1-Acyl-sn-glycerol 3-phosphate => Phosphatidate. Phosphatidate + CoA <=> 1-Acyl-sn-glycerol 3-phosphate + Acyl-CoA (R02241, EC 2.3.1.51). Catalysed by 1-acyl-sn-glycerol-3-phosphate acyltransferase: Amir_1369, Amir_1392, Amir_1615, Amir_5032.
  1,2-Diacyl-sn-glycerol => Triacylglycerol. Triacylglycerol + CoA <=> 1,2-Diacyl-sn-glycerol + Acyl-CoA (R02251, EC 2.3.1.20). Catalysed by wax synthase / diacylglycerol O-acyltransferase: Amir_6300; diacylglycerol O-acyltransferase / trehalose O-mycolyltransferase / mycolyltransferase Ag85: Amir_1031.
  sn-Glycerol 3-phosphate => Glycerol. sn-Glycerol 3-phosphate + H2O <=> Glycerol + Orthophosphate (R00841, EC 3.1.3.21). Catalysed by glycerol-1-phosphatase: Amir_5443.
  Glycerol => sn-Glycerol 3-phosphate. ATP + Glycerol <=> ADP + sn-Glycerol 3-phosphate (R00847, EC 2.7.1.30). Catalysed by glycerol kinase: Amir_6409.
  1,2-Diacyl-sn-glycerol => Phosphatidate. ATP + 1,2-Diacyl-sn-glycerol <=> ADP + Phosphatidate (R02240, EC 2.7.1.107). Catalysed by diacylglycerol kinase (ATP): Amir_2253.
  1,2-Diacyl-sn-glycerol => 3-D-Glucosyl-1,2-diacylglycerol. UDP-glucose + 1,2-Diacyl-sn-glycerol <=> UDP + 3-D-Glucosyl-1,2-diacylglycerol (R02689, EC 2.4.1.336). Catalysed by 1,2-diacylglycerol 3-beta-glucosyltransferase: Amir_0997.
  Digalactosyl-diacylglycerol => 1,2-Diacyl-3-beta-D-galactosyl-sn-glycerol. Digalactosyl-diacylglycerol + H2O <=> 1,2-Diacyl-3-beta-D-galactosyl-sn-glycerol + D-Galactose (R04470, EC 3.2.1.22). Catalysed by alpha-galactosidase: Amir_1044, Amir_1665, Amir_6181.
  Glycerone => Glycerone phosphate. Phosphoenolpyruvate + Glycerone <=> Pyruvate + Glycerone phosphate (R01012, EC 2.7.1.121). Catalysed by phosphoenolpyruvate---glycerone phosphotransferase subunit DhaK: Amir_6114; phosphoenolpyruvate---glycerone phosphotransferase subunit DhaL: Amir_6113; phosphoenolpyruvate---glycerone phosphotransferase subunit DhaM: Amir_6112.
  D-Glycerate => 2-Phospho-D-glycerate. D-Glycerate + ATP <=> 2-Phospho-D-glycerate + ADP (R08572, EC 2.7.1.165). Catalysed by glycerate 2-kinase: Amir_4821, Amir_4932.
  Glycerol <=> D-Glyceraldehyde. Glycerol + NADP+ <=> D-Glyceraldehyde + NADPH + H+ (R01041, EC 1.1.1.2). Catalysed by alcohol dehydrogenase (NADP+): Amir_3964, Amir_5027.

Name of this pathway: Glycerolipid metabolism - Actinosynnema mirum
KEGG pathway ami00561
Class: Metabolism > Lipid metabolism
